One subsystem of EMBL GEMs Stigmatella aurantiaca DW4 3 1, a genome-scale metabolic model of Stigmatella aurantiaca DW4 3 1: 3 reactions and 3 genes.
The model file names no subsystems; reactions are grouped by the subsystem or pathway that their identifiers have in BiGG, VMH, KEGG or MetaCyc, so a group may be only a fragment of its pathway.

1. Mevalonate kinase  atp, EC 2.7.1.36
   ATP + R Mevalonate -> ADP + H+ + R 5 Phosphomevalonate  (cytosol)
   Genes: WP_002616897.1

2. Phosphomevalonate kinase, EC 2.7.4.2
   ATP + R 5 Phosphomevalonate -> ADP + R 5 Diphosphomevalonate  (cytosol)
   Genes: WP_013376988.1

3. Diphosphomevalonate decarboxylase, EC 4.1.1.33
   ATP + R 5 Diphosphomevalonate -> ADP + CO2 + Isopentenyl diphosphate + Phosphate  (cytosol)
   Genes: WP_002616911.1

Subsystem: Sterol Biosynthesis